Alpha-ribazole biosynthesis in Hathewaya histolytica

Class: Nucleoside biosynthesis. Proteins placed by automatic annotation (unreviewed entries).

Sub-pathway: alpha-ribazole from 5,6-dimethylbenzimidazole
Step 1 of 2: nicotinate-nucleotide--dimethylbenzimidazole phosphoribosyltransferase (EC 2.4.2.21). Genes: cobT (NCTC503_00880, A0A4V6Z168)
  5,6-dimethylbenzimidazole + nicotinate beta-D-ribonucleotide = alpha-ribazole 5'-phosphate + nicotinate + H(+) [RHEA:11196]
